ecModel (Yeast-Species-GEMs, ec_Zygosaccharomyces_rouxii_GEM): Reactions with no subsystem (part 9 of 17)
Organism: Zygosaccharomyces rouxii
3297 reactions and 568 genes.

reaction | equation | compartment | EC | gene rule | PMID
r_3890No1: phosphatidylethanolamine (1-16:1, 2-18:1) transport, ER membrane-cell envelope (No1) | 1.0288e-10 prot_C5DVA6 [cytoplasm] + pmet_r_3890 [endoplasmic reticulum membrane] => phosphatidylethanolamine (1-16:1, 2-18:1) [cell envelope] | several | - | C5DVA6_ZYGRC | -
arm_r_3890_REV: phosphatidylethanolamine (1-16:1, 2-18:1) transport, ER membrane-cell envelope (reversible) (arm) | phosphatidylethanolamine (1-16:1, 2-18:1) => pmet_r_3890_REV | cell envelope | - | C5DVA6_ZYGRC or C5DRV7_ZYGRC | -
r_3890_REVNo1: phosphatidylethanolamine (1-16:1, 2-18:1) transport, ER membrane-cell envelope (reversible) (No1) | 1.0288e-10 prot_C5DVA6 [cytoplasm] + pmet_r_3890_REV [cell envelope] => phosphatidylethanolamine (1-16:1, 2-18:1) [endoplasmic reticulum membrane] | several | - | C5DVA6_ZYGRC | -
arm_r_3826_REV: phosphatidylethanolamine (1-16:1, 2-18:1) transport, Golgi membrane-ER membrane (reversible) (arm) | phosphatidylethanolamine (1-16:1, 2-18:1) => pmet_r_3826_REV | endoplasmic reticulum membrane | - | C5DVA6_ZYGRC or C5DRV7_ZYGRC | -
r_3826_REVNo1: phosphatidylethanolamine (1-16:1, 2-18:1) transport, Golgi membrane-ER membrane (reversible) (No1) | 1.0288e-10 prot_C5DVA6 [cytoplasm] + pmet_r_3826_REV [endoplasmic reticulum membrane] => phosphatidylethanolamine (1-16:1, 2-18:1) [Golgi membrane] | several | - | C5DVA6_ZYGRC | -
arm_r_3826: phosphatidylethanolamine (1-16:1, 2-18:1) transport, Golgi membrane-ER membrane (arm) | phosphatidylethanolamine (1-16:1, 2-18:1) => pmet_r_3826 | Golgi membrane | - | C5DVA6_ZYGRC or C5DRV7_ZYGRC | -
r_3826No1: phosphatidylethanolamine (1-16:1, 2-18:1) transport, Golgi membrane-ER membrane (No1) | 1.0288e-10 prot_C5DVA6 [cytoplasm] + pmet_r_3826 [Golgi membrane] => phosphatidylethanolamine (1-16:1, 2-18:1) [endoplasmic reticulum membrane] | several | - | C5DVA6_ZYGRC | -
r_3826_REVNo2: phosphatidylethanolamine (1-16:1, 2-18:1) transport, Golgi membrane-ER membrane (reversible) (No2) | 1.0288e-10 prot_C5DRV7 [cytoplasm] + pmet_r_3826_REV [endoplasmic reticulum membrane] => phosphatidylethanolamine (1-16:1, 2-18:1) [Golgi membrane] | several | - | C5DRV7_ZYGRC | -
r_3890_REVNo2: phosphatidylethanolamine (1-16:1, 2-18:1) transport, ER membrane-cell envelope (reversible) (No2) | 1.0288e-10 prot_C5DRV7 [cytoplasm] + pmet_r_3890_REV [cell envelope] => phosphatidylethanolamine (1-16:1, 2-18:1) [endoplasmic reticulum membrane] | several | - | C5DRV7_ZYGRC | -
r_3890No2: phosphatidylethanolamine (1-16:1, 2-18:1) transport, ER membrane-cell envelope (No2) | 1.0288e-10 prot_C5DRV7 [cytoplasm] + pmet_r_3890 [endoplasmic reticulum membrane] => phosphatidylethanolamine (1-16:1, 2-18:1) [cell envelope] | several | - | C5DRV7_ZYGRC | -
r_3827No2: phosphatidylethanolamine (1-18:0, 2-18:1) transport, Golgi membrane-ER membrane (No2) | 1.0288e-10 prot_C5DRV7 [cytoplasm] + pmet_r_3827 [Golgi membrane] => phosphatidylethanolamine (1-18:0, 2-18:1) [endoplasmic reticulum membrane] | several | - | C5DRV7_ZYGRC | -
r_4003: phosphatidylethanolamine (1-18:0, 2-18:1) [endoplasmic reticulum membrane] SLIME rxn | phosphatidylethanolamine (1-18:0, 2-18:1) [endoplasmic reticulum membrane] => 0.746062 phosphatidylethanolamine backbone [endoplasmic reticulum membrane] + 0.284483 C18:0 chain [cytoplasm] + 0.282467 C18:1 chain [cytoplasm] | several | - | - | -
r_3745: phosphatidylethanolamine (1-18:0, 2-18:1) transport, ER membrane-lipid particle | phosphatidylethanolamine (1-18:0, 2-18:1) [endoplasmic reticulum membrane] => phosphatidylethanolamine (1-18:0, 2-18:1) [lipid particle] | several | - | - | -
r_3745_REV: phosphatidylethanolamine (1-18:0, 2-18:1) transport, ER membrane-lipid particle (reversible) | phosphatidylethanolamine (1-18:0, 2-18:1) [lipid particle] => phosphatidylethanolamine (1-18:0, 2-18:1) [endoplasmic reticulum membrane] | several | - | - | -
r_3779_REV: phosphatidylethanolamine (1-18:0, 2-18:1) transport, mitochondrial membrane-ER membrane (reversible) | phosphatidylethanolamine (1-18:0, 2-18:1) [endoplasmic reticulum membrane] => phosphatidylethanolamine (1-18:0, 2-18:1) [mitochondrial membrane] | several | - | - | -
r_3779: phosphatidylethanolamine (1-18:0, 2-18:1) transport, mitochondrial membrane-ER membrane | phosphatidylethanolamine (1-18:0, 2-18:1) [mitochondrial membrane] => phosphatidylethanolamine (1-18:0, 2-18:1) [endoplasmic reticulum membrane] | several | - | - | -
r_3859_REV: phosphatidylethanolamine (1-18:0, 2-18:1) transport, vacuolar membrane-ER membrane (reversible) | phosphatidylethanolamine (1-18:0, 2-18:1) [endoplasmic reticulum membrane] => phosphatidylethanolamine (1-18:0, 2-18:1) [vacuolar membrane] | several | - | - | -
r_3859: phosphatidylethanolamine (1-18:0, 2-18:1) transport, vacuolar membrane-ER membrane | phosphatidylethanolamine (1-18:0, 2-18:1) [vacuolar membrane] => phosphatidylethanolamine (1-18:0, 2-18:1) [endoplasmic reticulum membrane] | several | - | - | -
arm_r_3891: phosphatidylethanolamine (1-18:0, 2-18:1) transport, ER membrane-cell envelope (arm) | phosphatidylethanolamine (1-18:0, 2-18:1) => pmet_r_3891 | endoplasmic reticulum membrane | - | C5DVA6_ZYGRC or C5DRV7_ZYGRC | -
r_3891No1: phosphatidylethanolamine (1-18:0, 2-18:1) transport, ER membrane-cell envelope (No1) | 1.0288e-10 prot_C5DVA6 [cytoplasm] + pmet_r_3891 [endoplasmic reticulum membrane] => phosphatidylethanolamine (1-18:0, 2-18:1) [cell envelope] | several | - | C5DVA6_ZYGRC | -
arm_r_3891_REV: phosphatidylethanolamine (1-18:0, 2-18:1) transport, ER membrane-cell envelope (reversible) (arm) | phosphatidylethanolamine (1-18:0, 2-18:1) => pmet_r_3891_REV | cell envelope | - | C5DVA6_ZYGRC or C5DRV7_ZYGRC | -
r_3891_REVNo1: phosphatidylethanolamine (1-18:0, 2-18:1) transport, ER membrane-cell envelope (reversible) (No1) | 1.0288e-10 prot_C5DVA6 [cytoplasm] + pmet_r_3891_REV [cell envelope] => phosphatidylethanolamine (1-18:0, 2-18:1) [endoplasmic reticulum membrane] | several | - | C5DVA6_ZYGRC | -
arm_r_3827_REV: phosphatidylethanolamine (1-18:0, 2-18:1) transport, Golgi membrane-ER membrane (reversible) (arm) | phosphatidylethanolamine (1-18:0, 2-18:1) => pmet_r_3827_REV | endoplasmic reticulum membrane | - | C5DVA6_ZYGRC or C5DRV7_ZYGRC | -
r_3827_REVNo1: phosphatidylethanolamine (1-18:0, 2-18:1) transport, Golgi membrane-ER membrane (reversible) (No1) | 1.0288e-10 prot_C5DVA6 [cytoplasm] + pmet_r_3827_REV [endoplasmic reticulum membrane] => phosphatidylethanolamine (1-18:0, 2-18:1) [Golgi membrane] | several | - | C5DVA6_ZYGRC | -
arm_r_3827: phosphatidylethanolamine (1-18:0, 2-18:1) transport, Golgi membrane-ER membrane (arm) | phosphatidylethanolamine (1-18:0, 2-18:1) => pmet_r_3827 | Golgi membrane | - | C5DVA6_ZYGRC or C5DRV7_ZYGRC | -
r_3827No1: phosphatidylethanolamine (1-18:0, 2-18:1) transport, Golgi membrane-ER membrane (No1) | 1.0288e-10 prot_C5DVA6 [cytoplasm] + pmet_r_3827 [Golgi membrane] => phosphatidylethanolamine (1-18:0, 2-18:1) [endoplasmic reticulum membrane] | several | - | C5DVA6_ZYGRC | -
r_3827_REVNo2: phosphatidylethanolamine (1-18:0, 2-18:1) transport, Golgi membrane-ER membrane (reversible) (No2) | 1.0288e-10 prot_C5DRV7 [cytoplasm] + pmet_r_3827_REV [endoplasmic reticulum membrane] => phosphatidylethanolamine (1-18:0, 2-18:1) [Golgi membrane] | several | - | C5DRV7_ZYGRC | -
r_3891_REVNo2: phosphatidylethanolamine (1-18:0, 2-18:1) transport, ER membrane-cell envelope (reversible) (No2) | 1.0288e-10 prot_C5DRV7 [cytoplasm] + pmet_r_3891_REV [cell envelope] => phosphatidylethanolamine (1-18:0, 2-18:1) [endoplasmic reticulum membrane] | several | - | C5DRV7_ZYGRC | -
r_3891No2: phosphatidylethanolamine (1-18:0, 2-18:1) transport, ER membrane-cell envelope (No2) | 1.0288e-10 prot_C5DRV7 [cytoplasm] + pmet_r_3891 [endoplasmic reticulum membrane] => phosphatidylethanolamine (1-18:0, 2-18:1) [cell envelope] | several | - | C5DRV7_ZYGRC | -
r_3828No2: phosphatidylethanolamine (1-18:1, 2-18:1) transport, Golgi membrane-ER membrane (No2) | 1.0288e-10 prot_C5DRV7 [cytoplasm] + pmet_r_3828 [Golgi membrane] => phosphatidylethanolamine (1-18:1, 2-18:1) [endoplasmic reticulum membrane] | several | - | C5DRV7_ZYGRC | -
r_4004: phosphatidylethanolamine (1-18:1, 2-18:1) [endoplasmic reticulum membrane] SLIME rxn | phosphatidylethanolamine (1-18:1, 2-18:1) [endoplasmic reticulum membrane] => 0.744046 phosphatidylethanolamine backbone [endoplasmic reticulum membrane] + 0.564934 C18:1 chain [cytoplasm] | several | - | - | -
r_3746: phosphatidylethanolamine (1-18:1, 2-18:1) transport, ER membrane-lipid particle | phosphatidylethanolamine (1-18:1, 2-18:1) [endoplasmic reticulum membrane] => phosphatidylethanolamine (1-18:1, 2-18:1) [lipid particle] | several | - | - | -
r_3746_REV: phosphatidylethanolamine (1-18:1, 2-18:1) transport, ER membrane-lipid particle (reversible) | phosphatidylethanolamine (1-18:1, 2-18:1) [lipid particle] => phosphatidylethanolamine (1-18:1, 2-18:1) [endoplasmic reticulum membrane] | several | - | - | -
r_3780_REV: phosphatidylethanolamine (1-18:1, 2-18:1) transport, mitochondrial membrane-ER membrane (reversible) | phosphatidylethanolamine (1-18:1, 2-18:1) [endoplasmic reticulum membrane] => phosphatidylethanolamine (1-18:1, 2-18:1) [mitochondrial membrane] | several | - | - | -
r_3780: phosphatidylethanolamine (1-18:1, 2-18:1) transport, mitochondrial membrane-ER membrane | phosphatidylethanolamine (1-18:1, 2-18:1) [mitochondrial membrane] => phosphatidylethanolamine (1-18:1, 2-18:1) [endoplasmic reticulum membrane] | several | - | - | -
r_3860_REV: phosphatidylethanolamine (1-18:1, 2-18:1) transport, vacuolar membrane-ER membrane (reversible) | phosphatidylethanolamine (1-18:1, 2-18:1) [endoplasmic reticulum membrane] => phosphatidylethanolamine (1-18:1, 2-18:1) [vacuolar membrane] | several | - | - | -
r_3860: phosphatidylethanolamine (1-18:1, 2-18:1) transport, vacuolar membrane-ER membrane | phosphatidylethanolamine (1-18:1, 2-18:1) [vacuolar membrane] => phosphatidylethanolamine (1-18:1, 2-18:1) [endoplasmic reticulum membrane] | several | - | - | -
arm_r_3892: phosphatidylethanolamine (1-18:1, 2-18:1) transport, ER membrane-cell envelope (arm) | phosphatidylethanolamine (1-18:1, 2-18:1) => pmet_r_3892 | endoplasmic reticulum membrane | - | C5DVA6_ZYGRC or C5DRV7_ZYGRC | -
r_3892No1: phosphatidylethanolamine (1-18:1, 2-18:1) transport, ER membrane-cell envelope (No1) | 1.0288e-10 prot_C5DVA6 [cytoplasm] + pmet_r_3892 [endoplasmic reticulum membrane] => phosphatidylethanolamine (1-18:1, 2-18:1) [cell envelope] | several | - | C5DVA6_ZYGRC | -
arm_r_3892_REV: phosphatidylethanolamine (1-18:1, 2-18:1) transport, ER membrane-cell envelope (reversible) (arm) | phosphatidylethanolamine (1-18:1, 2-18:1) => pmet_r_3892_REV | cell envelope | - | C5DVA6_ZYGRC or C5DRV7_ZYGRC | -
r_3892_REVNo1: phosphatidylethanolamine (1-18:1, 2-18:1) transport, ER membrane-cell envelope (reversible) (No1) | 1.0288e-10 prot_C5DVA6 [cytoplasm] + pmet_r_3892_REV [cell envelope] => phosphatidylethanolamine (1-18:1, 2-18:1) [endoplasmic reticulum membrane] | several | - | C5DVA6_ZYGRC | -
arm_r_3828_REV: phosphatidylethanolamine (1-18:1, 2-18:1) transport, Golgi membrane-ER membrane (reversible) (arm) | phosphatidylethanolamine (1-18:1, 2-18:1) => pmet_r_3828_REV | endoplasmic reticulum membrane | - | C5DVA6_ZYGRC or C5DRV7_ZYGRC | -
r_3828_REVNo1: phosphatidylethanolamine (1-18:1, 2-18:1) transport, Golgi membrane-ER membrane (reversible) (No1) | 1.0288e-10 prot_C5DVA6 [cytoplasm] + pmet_r_3828_REV [endoplasmic reticulum membrane] => phosphatidylethanolamine (1-18:1, 2-18:1) [Golgi membrane] | several | - | C5DVA6_ZYGRC | -
arm_r_3828: phosphatidylethanolamine (1-18:1, 2-18:1) transport, Golgi membrane-ER membrane (arm) | phosphatidylethanolamine (1-18:1, 2-18:1) => pmet_r_3828 | Golgi membrane | - | C5DVA6_ZYGRC or C5DRV7_ZYGRC | -
r_3828No1: phosphatidylethanolamine (1-18:1, 2-18:1) transport, Golgi membrane-ER membrane (No1) | 1.0288e-10 prot_C5DVA6 [cytoplasm] + pmet_r_3828 [Golgi membrane] => phosphatidylethanolamine (1-18:1, 2-18:1) [endoplasmic reticulum membrane] | several | - | C5DVA6_ZYGRC | -
r_3828_REVNo2: phosphatidylethanolamine (1-18:1, 2-18:1) transport, Golgi membrane-ER membrane (reversible) (No2) | 1.0288e-10 prot_C5DRV7 [cytoplasm] + pmet_r_3828_REV [endoplasmic reticulum membrane] => phosphatidylethanolamine (1-18:1, 2-18:1) [Golgi membrane] | several | - | C5DRV7_ZYGRC | -
r_3892_REVNo2: phosphatidylethanolamine (1-18:1, 2-18:1) transport, ER membrane-cell envelope (reversible) (No2) | 1.0288e-10 prot_C5DRV7 [cytoplasm] + pmet_r_3892_REV [cell envelope] => phosphatidylethanolamine (1-18:1, 2-18:1) [endoplasmic reticulum membrane] | several | - | C5DRV7_ZYGRC | -
r_3892No2: phosphatidylethanolamine (1-18:1, 2-18:1) transport, ER membrane-cell envelope (No2) | 1.0288e-10 prot_C5DRV7 [cytoplasm] + pmet_r_3892 [endoplasmic reticulum membrane] => phosphatidylethanolamine (1-18:1, 2-18:1) [cell envelope] | several | - | C5DRV7_ZYGRC | -
r_4457No2: O-Phosphoryl-Ethanolamine transport in via proton symport (No2) | 0.00012237 prot_C5DRV7 [cytoplasm] + pmet_r_4457 [extracellular] => H+ [cytoplasm] + O-phosphoethanolamine [cytoplasm] | several | - | C5DRV7_ZYGRC | -
r_4606: O-phosphoethanolamine transport | H+ [cytoplasm] + O-phosphoethanolamine [cytoplasm] => H+ [endoplasmic reticulum] + O-phosphoethanolamine [endoplasmic reticulum] | several | - | - | -
r_4606_REV: O-phosphoethanolamine transport (reversible) | H+ [endoplasmic reticulum] + O-phosphoethanolamine [endoplasmic reticulum] => H+ [cytoplasm] + O-phosphoethanolamine [cytoplasm] | several | - | - | -
arm_r_4457_REV: O-Phosphoryl-Ethanolamine transport in via proton symport (reversible) (arm) | H+ + O-phosphoethanolamine => pmet_r_4457_REV | cytoplasm | - | C5DVA6_ZYGRC or C5DRV7_ZYGRC | -
r_4457_REVNo1: O-Phosphoryl-Ethanolamine transport in via proton symport (reversible) (No1) | 0.00012237 prot_C5DVA6 [cytoplasm] + pmet_r_4457_REV [cytoplasm] => H+ [extracellular] + O-phosphoethanolamine [extracellular] | several | - | C5DVA6_ZYGRC | -
arm_r_4457: O-Phosphoryl-Ethanolamine transport in via proton symport (arm) | H+ + O-phosphoethanolamine => pmet_r_4457 | extracellular | - | C5DVA6_ZYGRC or C5DRV7_ZYGRC | -
r_4457No1: O-Phosphoryl-Ethanolamine transport in via proton symport (No1) | 0.00012237 prot_C5DVA6 [cytoplasm] + pmet_r_4457 [extracellular] => H+ [cytoplasm] + O-phosphoethanolamine [cytoplasm] | several | - | C5DVA6_ZYGRC | -
r_4457_REVNo2: O-Phosphoryl-Ethanolamine transport in via proton symport (reversible) (No2) | 0.00012237 prot_C5DRV7 [cytoplasm] + pmet_r_4457_REV [cytoplasm] => H+ [extracellular] + O-phosphoethanolamine [extracellular] | several | - | C5DRV7_ZYGRC | -
prot_C5DRW6_exchange | => prot_C5DRW6 | cytoplasm | - | C5DRW6_ZYGRC | -
prot_C5DRZ1_exchange | => prot_C5DRZ1 | cytoplasm | - | C5DRZ1_ZYGRC | -
prot_C5DRZ2_exchange | => prot_C5DRZ2 | cytoplasm | - | C5DRZ2_ZYGRC | -
prot_C5DS14_exchange | => prot_C5DS14 | cytoplasm | - | C5DS14_ZYGRC | -
r_0073No1: 4PP-IP5 depyrophosphorylation to IP6 (No1) | pmet_r_0073 + 7.3099e-06 prot_C5DS14 => 2 H+ + myo-inositol hexakisphosphate + phosphate | cytoplasm | - | C5DS14_ZYGRC | -
r_1849: inositol hexakisphosphate transport | myo-inositol hexakisphosphate [cytoplasm] => myo-inositol hexakisphosphate [nucleus] | several | - | - | -
r_1849_REV: inositol hexakisphosphate transport (reversible) | myo-inositol hexakisphosphate [nucleus] => myo-inositol hexakisphosphate [cytoplasm] | several | - | - | -
r_4452_REV: myo-inositol phosphate transport via diffusion (extracellular to periplasm) (reversible) | myo-inositol hexakisphosphate [cytoplasm] => myo-inositol hexakisphosphate [extracellular] | several | - | - | -
r_4452: myo-inositol phosphate transport via diffusion (extracellular to periplasm) | myo-inositol hexakisphosphate [extracellular] => myo-inositol hexakisphosphate [cytoplasm] | several | - | - | -
arm_r_0073_REV: 4PP-IP5 depyrophosphorylation to IP6 (reversible) (arm) | 2 H+ + myo-inositol hexakisphosphate + phosphate => pmet_r_0073_REV | cytoplasm | - | C5DS14_ZYGRC or C5DTA5_ZYGRC | -
r_0073_REVNo1: 4PP-IP5 depyrophosphorylation to IP6 (reversible) (No1) | 7.3099e-06 prot_C5DS14 + pmet_r_0073_REV => 4-diphospho-1D-myo-inositol pentakisphosphate + H2O | cytoplasm | - | C5DS14_ZYGRC | -
arm_r_0073: 4PP-IP5 depyrophosphorylation to IP6 (arm) | 4-diphospho-1D-myo-inositol pentakisphosphate + H2O => pmet_r_0073 | cytoplasm | - | C5DS14_ZYGRC or C5DTA5_ZYGRC | -
r_0073No2: 4PP-IP5 depyrophosphorylation to IP6 (No2) | pmet_r_0073 + 7.3099e-06 prot_C5DTA5 => 2 H+ + myo-inositol hexakisphosphate + phosphate | cytoplasm | - | C5DTA5_ZYGRC | -
arm_r_0092_REV: 6PP-IP5 depyrophosphorylation to IP6 (reversible) (arm) | 2 H+ + myo-inositol hexakisphosphate + phosphate => pmet_r_0092_REV | cytoplasm | - | C5DS14_ZYGRC or C5DTA5_ZYGRC | -
r_0092_REVNo1: 6PP-IP5 depyrophosphorylation to IP6 (reversible) (No1) | 7.3099e-06 prot_C5DS14 + pmet_r_0092_REV => 6-diphospho-1D-myo-inositol pentakisphosphate + H2O | cytoplasm | - | C5DS14_ZYGRC | -
arm_r_0092: 6PP-IP5 depyrophosphorylation to IP6 (arm) | 6-diphospho-1D-myo-inositol pentakisphosphate + H2O => pmet_r_0092 | cytoplasm | - | C5DS14_ZYGRC or C5DTA5_ZYGRC | -
r_0092No1: 6PP-IP5 depyrophosphorylation to IP6 (No1) | 7.3099e-06 prot_C5DS14 + pmet_r_0092 => 2 H+ + myo-inositol hexakisphosphate + phosphate | cytoplasm | - | C5DS14_ZYGRC | -
r_0092No2: 6PP-IP5 depyrophosphorylation to IP6 (No2) | 7.3099e-06 prot_C5DTA5 + pmet_r_0092 => 2 H+ + myo-inositol hexakisphosphate + phosphate | cytoplasm | - | C5DTA5_ZYGRC | -
r_0092_REVNo2: 6PP-IP5 depyrophosphorylation to IP6 (reversible) (No2) | 7.3099e-06 prot_C5DTA5 + pmet_r_0092_REV => 6-diphospho-1D-myo-inositol pentakisphosphate + H2O | cytoplasm | - | C5DTA5_ZYGRC | -
r_0073_REVNo2: 4PP-IP5 depyrophosphorylation to IP6 (reversible) (No2) | 7.3099e-06 prot_C5DTA5 + pmet_r_0073_REV => 4-diphospho-1D-myo-inositol pentakisphosphate + H2O | cytoplasm | - | C5DTA5_ZYGRC | -
r_0088No1: 5PP-IP5 pyrophosphorylation to 4,5-PP2-IP4 (No1) | 5-diphospho-1D-myo-inositol pentakisphosphate + 2 H+ + phosphate + 7.3099e-06 prot_C5DS14 => 4,5-bis(diphospho)-1D-myo-inositol tetrakisphosphate + H2O | cytoplasm | - | C5DS14_ZYGRC | -
r_0088_REVNo1: 5PP-IP5 pyrophosphorylation to 4,5-PP2-IP4 (reversible) (No1) | 4,5-bis(diphospho)-1D-myo-inositol tetrakisphosphate + H2O + 7.3099e-06 prot_C5DS14 => 5-diphospho-1D-myo-inositol pentakisphosphate + 2 H+ + phosphate | cytoplasm | - | C5DS14_ZYGRC | -
r_0082: 5-diphosphoinositol-1,2,3,4,6-pentakisphosphate diphosphohydrolase | 5-diphospho-1D-myo-inositol pentakisphosphate + H2O => 2 H+ + myo-inositol hexakisphosphate + phosphate | cytoplasm | 3.6.1.52, 3.6.1.60 | C5DTA5_ZYGRC | -
r_0089No1: 5PP-IP5 pyrophosphorylation to 5,6-PP2-IP4 (No1) | 5-diphospho-1D-myo-inositol pentakisphosphate + 2 H+ + phosphate + 7.3099e-06 prot_C5DS14 => 5,6-bis(diphospho)-1D-myo-inositol tetrakisphosphate + H2O | cytoplasm | - | C5DS14_ZYGRC | -
r_0357: diphosphoinositol-1,3,4,6-tetrakisphosphate diphosphohydrolase | 5,6-bis(diphospho)-1D-myo-inositol tetrakisphosphate + 3 H2O => 6 H+ + myo-inositol 1,3,4,5,6-pentakisphosphate + 3 phosphate | cytoplasm | 3.6.1.52, 3.6.1.60 | C5DTA5_ZYGRC | -
r_1560: 1D-myo-inositol 1,3,4,5,6-pentakisphosphate diffusion | myo-inositol 1,3,4,5,6-pentakisphosphate [cytoplasm] => myo-inositol 1,3,4,5,6-pentakisphosphate [nucleus] | several | - | - | -
r_1560_REV: 1D-myo-inositol 1,3,4,5,6-pentakisphosphate diffusion (reversible) | myo-inositol 1,3,4,5,6-pentakisphosphate [nucleus] => myo-inositol 1,3,4,5,6-pentakisphosphate [cytoplasm] | several | - | - | -
r_0089_REVNo1: 5PP-IP5 pyrophosphorylation to 5,6-PP2-IP4 (reversible) (No1) | 5,6-bis(diphospho)-1D-myo-inositol tetrakisphosphate + H2O + 7.3099e-06 prot_C5DS14 => 5-diphospho-1D-myo-inositol pentakisphosphate + 2 H+ + phosphate | cytoplasm | - | C5DS14_ZYGRC | -
prot_C5DS17_exchange | => prot_C5DS17 | cytoplasm | - | C5DS17_ZYGRC | -
prot_C5DS52_exchange | => prot_C5DS52 | cytoplasm | - | C5DS52_ZYGRC | -
prot_C5DS58_exchange | => prot_C5DS58 | cytoplasm | - | C5DS58_ZYGRC | -
prot_C5DS77_exchange | => prot_C5DS77 | cytoplasm | - | C5DS77_ZYGRC | -
r_4283No1: ATP:D-fructose 6-phosphotransferase (No1) | ATP + D-fructose + 4.9781e-06 prot_C5DS77 => ADP + H+ + beta-D-Fructose 6-phosphate | cytoplasm | - | C5DS77_ZYGRC | -
r_4282: ATP:D-fructose-6-phosphate 2-phosphotransferase | ATP + beta-D-Fructose 6-phosphate => ADP + beta-D-fructose 2,6-bisphosphate + H+ | cytoplasm | 2.7.1.105, 3.1.3.46 | ZYRO0A12628g | -
r_4284No1: ATP:beta-D-glucose 6-phosphotransferase (No1) | ATP + beta-D-Glucose + 4.9781e-06 prot_C5DS77 => ADP + H+ + beta-D-Glucose 6-phosphate | cytoplasm | - | C5DS77_ZYGRC | -
r_4288_REVNo1: alpha-D-Glucose 6-phosphate ketol-isomerase (reversible) (No1) | beta-D-Glucose 6-phosphate + 6.2282e-07 prot_C5DZA6 => alpha-D-Glucose 6-phosphate | cytoplasm | - | ZYRO0G02794g | -
r_4288No1: alpha-D-Glucose 6-phosphate ketol-isomerase (No1) | alpha-D-Glucose 6-phosphate + 1.4245e-07 prot_C5DZA6 => beta-D-Glucose 6-phosphate | cytoplasm | - | ZYRO0G02794g | -
r_4285No1: ATP:alpha-D-glucose 6-phosphotransferase (No1) | ATP + alpha-D-Glucose + 4.9781e-06 prot_C5DS77 => ADP + H+ + alpha-D-Glucose 6-phosphate | cytoplasm | - | C5DS77_ZYGRC | -
r_4286No1: ATP:D-glucosamine 6-phosphotransferase (No1) | ATP + D-Glucosamine + 4.9781e-06 prot_C5DS77 => ADP + alpha-D-glucosamine 6-phosphate + H+ | cytoplasm | - | C5DS77_ZYGRC | -
r_0465: glucosamine-6-phosphate deaminase | alpha-D-glucosamine 6-phosphate + H2O => ammonium + D-fructose 6-phosphate | cytoplasm | - | - | -
r_4394_REV: D-tagatose 6-phosphate 4-epimerase (reversible) | D-fructose 6-phosphate => D-tagatofuranose 6-phosphate | cytoplasm | - | - | -
r_4394: D-tagatose 6-phosphate 4-epimerase | D-tagatofuranose 6-phosphate => D-fructose 6-phosphate | cytoplasm | - | - | -
r_1713_REV: D-glucosamine 6-phosphate uniport (reversible) | alpha-D-glucosamine 6-phosphate [cytoplasm] => alpha-D-glucosamine 6-phosphate [extracellular] | several | - | - | -
r_1713: D-glucosamine 6-phosphate uniport | alpha-D-glucosamine 6-phosphate [extracellular] => alpha-D-glucosamine 6-phosphate [cytoplasm] | several | - | - | -
r_4287No1: ATP:D-fructose 6-phosphotransferase (No1) | ATP + beta-D-Fructose + 4.9781e-06 prot_C5DS77 => ADP + H+ + beta-D-Fructose 6-phosphate | cytoplasm | - | C5DS77_ZYGRC | -
prot_C5DS84_exchange | => prot_C5DS84 | cytoplasm | - | C5DS84_ZYGRC | -
prot_C5DSA6_exchange | => prot_C5DSA6 | cytoplasm | - | C5DSA6_ZYGRC | -
prot_C5DSE1_exchange | => prot_C5DSE1 | cytoplasm | - | C5DSE1_ZYGRC | -
prot_C5DSF8_exchange | => prot_C5DSF8 | cytoplasm | - | C5DSF8_ZYGRC | -
prot_C5DSJ7_exchange | => prot_C5DSJ7 | cytoplasm | - | C5DSJ7_ZYGRC | -
prot_C5DSK7_exchange | => prot_C5DSK7 | cytoplasm | - | C5DSK7_ZYGRC | -
prot_C5DSL5_exchange | => prot_C5DSL5 | cytoplasm | - | C5DSL5_ZYGRC | -
prot_C5DSP9_exchange | => prot_C5DSP9 | cytoplasm | - | C5DSP9_ZYGRC | -
prot_C5DSS7_exchange | => prot_C5DSS7 | cytoplasm | - | C5DSS7_ZYGRC | -
prot_C5DSU2_exchange | => prot_C5DSU2 | cytoplasm | - | C5DSU2_ZYGRC | -
prot_C5DSW5_exchange | => prot_C5DSW5 | cytoplasm | - | C5DSW5_ZYGRC | -
r_0967No1: riboflavin synthase (No1) | 2-hydroxy-3-oxobutyl phosphate + 5-amino-6-(D-ribitylamino)uracil + 0.003655 prot_C5DSW5 => 6,7-dimethyl-8-(1-D-ribityl)lumazine + 2 H2O + phosphate | cytoplasm | - | C5DSW5_ZYGRC | -
prot_C5DSX9_exchange | => prot_C5DSX9 | cytoplasm | - | ZYRO0C03828g | -
prot_C5DSZ3_exchange | => prot_C5DSZ3 | cytoplasm | - | C5DSZ3_ZYGRC | -
prot_C5DSZ4_exchange | => prot_C5DSZ4 | cytoplasm | - | C5DSZ4_ZYGRC | -
prot_C5DT03_exchange | => prot_C5DT03 | cytoplasm | - | C5DT03_ZYGRC | -
prot_C5DT09_exchange | => prot_C5DT09 | cytoplasm | - | C5DT09_ZYGRC | -
prot_C5DT13_exchange | => prot_C5DT13 | cytoplasm | - | COQ4 | -
prot_C5DT19_exchange | => prot_C5DT19 | cytoplasm | - | BNA5 | -
prot_C5DT23_exchange | => prot_C5DT23 | cytoplasm | - | ZYRO0C04818g | -
prot_C5DT32_exchange | => prot_C5DT32 | cytoplasm | - | C5DT32_ZYGRC | -
prot_C5DT59_exchange | => prot_C5DT59 | cytoplasm | - | C5DT59_ZYGRC | -
r_0043No1: 3-hexaprenyl-4,5-dihydroxybenzoate hydroxylase (No1) | pmet_r_0043 + 1.3643e-05 prot_C5DT59 => 3-hexaprenyl-4,5-dihydroxybenzoic acid | cytoplasm | - | C5DT59_ZYGRC | -
r_1100: 3-hexaprenyl-4,5-dihydroxybenzoate transport | 3-hexaprenyl-4,5-dihydroxybenzoic acid [cytoplasm] => 3-hexaprenyl-4,5-dihydroxybenzoic acid [mitochondrion] | several | - | - | -
r_1100_REV: 3-hexaprenyl-4,5-dihydroxybenzoate transport (reversible) | 3-hexaprenyl-4,5-dihydroxybenzoic acid [mitochondrion] => 3-hexaprenyl-4,5-dihydroxybenzoic acid [cytoplasm] | several | - | - | -
prot_C5DT71_exchange | => prot_C5DT71 | cytoplasm | - | C5DT71_ZYGRC | -
prot_C5DT73_exchange | => prot_C5DT73 | cytoplasm | - | C5DT73_ZYGRC | -
prot_C5DT74_exchange | => prot_C5DT74 | cytoplasm | - | C5DT74_ZYGRC | -
prot_C5DTA2_exchange | => prot_C5DTA2 | cytoplasm | - | C5DTA2_ZYGRC | -
r_4190No1: superoxide:superoxide oxidoreductase (No1) | 2 H+ [mitochondrion] + 2 superoxide [mitochondrion] + 2.7778e-09 prot_C5DTA2 [cytoplasm] => hydrogen peroxide [mitochondrion] + oxygen [mitochondrion] | several | - | C5DTA2_ZYGRC | -
r_4190_REVNo1: superoxide:superoxide oxidoreductase (reversible) (No1) | hydrogen peroxide [mitochondrion] + oxygen [mitochondrion] + 2.7778e-09 prot_C5DTA2 [cytoplasm] => 2 H+ [mitochondrion] + 2 superoxide [mitochondrion] | several | - | C5DTA2_ZYGRC | -
prot_C5DTA5_exchange | => prot_C5DTA5 | cytoplasm | - | C5DTA5_ZYGRC | -
prot_C5DTC0_exchange | => prot_C5DTC0 | cytoplasm | - | C5DTC0_ZYGRC | -
prot_C5DTD9_exchange | => prot_C5DTD9 | cytoplasm | - | C5DTD9_ZYGRC | -
prot_C5DTH2_exchange | => prot_C5DTH2 | cytoplasm | - | ZYRO0C08514g | -
prot_C5DTI9_exchange | => prot_C5DTI9 | cytoplasm | - | C5DTI9_ZYGRC | -
prot_C5DTJ2_exchange | => prot_C5DTJ2 | cytoplasm | - | ZYRO0C08998g | -
r_5193No1: (S)-dihydroorotate:quinone oxidoreductase (No1) | (S)-dihydroorotate [cytoplasm] + ubiquinone-6 [mitochondrion] + 3.23e-06 prot_C5DTJ2 [cytoplasm] => orotate [cytoplasm] + ubiquinol-6 [mitochondrion] | several | - | ZYRO0C08998g | -
r_5193_REVNo1: (S)-dihydroorotate:quinone oxidoreductase (reversible) (No1) | orotate [cytoplasm] + ubiquinol-6 [mitochondrion] + 0.00012626 prot_C5DTJ2 [cytoplasm] => (S)-dihydroorotate [cytoplasm] + ubiquinone-6 [mitochondrion] | several | - | ZYRO0C08998g | -
prot_C5DTM8_exchange | => prot_C5DTM8 | cytoplasm | - | C5DTM8_ZYGRC | -
prot_C5DTN7_exchange | => prot_C5DTN7 | cytoplasm | - | C5DTN7_ZYGRC | -
prot_C5DTR7_exchange | => prot_C5DTR7 | cytoplasm | - | C5DTR7_ZYGRC | -
prot_C5DTR9_exchange | => prot_C5DTR9 | cytoplasm | - | C5DTR9_ZYGRC | -
prot_C5DTS1_exchange | => prot_C5DTS1 | cytoplasm | - | C5DTS1_ZYGRC | -
prot_C5DTZ5_exchange | => prot_C5DTZ5 | cytoplasm | - | C5DTZ5_ZYGRC | -
prot_C5DTZ6_exchange | => prot_C5DTZ6 | cytoplasm | - | ZYRO0C12562g | -
prot_C5DU12_exchange | => prot_C5DU12 | cytoplasm | - | MTNA_ZYGRC | -
r_0087No1: 5-methylthioribose-1-phosphate isomerase (No1) | S-methyl-5-thio-alpha-D-ribose 1-phosphate + 1.6633e-08 prot_C5DU12 => S-methyl-5-thio-D-ribulose 1-phosphate | cytoplasm | - | MTNA_ZYGRC | -
r_0086No1: 5-methylthio-5-deoxy-D-ribulose 1-phosphate dehydratase (No1) | S-methyl-5-thio-D-ribulose 1-phosphate + 1.1111e-05 prot_C5E0B8 => 5-(methylsulfanyl)-2,3-dioxopentyl phosphate + H2O | cytoplasm | - | BNA1 | -
r_0087_REVNo1: 5-methylthioribose-1-phosphate isomerase (reversible) (No1) | S-methyl-5-thio-D-ribulose 1-phosphate + 1.6633e-08 prot_C5DU12 => S-methyl-5-thio-alpha-D-ribose 1-phosphate | cytoplasm | - | MTNA_ZYGRC | -
prot_C5DUC5_exchange | => prot_C5DUC5 | cytoplasm | - | TAH18 | -
prot_C5DUD5_exchange | => prot_C5DUD5 | cytoplasm | - | C5DUD5_ZYGRC | -
prot_C5DUE5_exchange | => prot_C5DUE5 | cytoplasm | - | C5DUE5_ZYGRC | -
prot_C5DUI1_exchange | => prot_C5DUI1 | cytoplasm | - | C5DUI1_ZYGRC | -
prot_C5DUL9_exchange | => prot_C5DUL9 | cytoplasm | - | ZYRO0C17842g | -
prot_C5DUM1_exchange | => prot_C5DUM1 | cytoplasm | - | RBK1 | -
prot_C5DUM4_exchange | => prot_C5DUM4 | cytoplasm | - | C5DUM4_ZYGRC | -
prot_C5DUP9_exchange | => prot_C5DUP9 | cytoplasm | - | C5DUP9_ZYGRC | -
prot_C5DUQ5_exchange | => prot_C5DUQ5 | cytoplasm | - | ZYRO0D00528g | -
prot_C5DUQ8_exchange | => prot_C5DUQ8 | cytoplasm | - | C5DUQ8_ZYGRC | -
prot_C5DUS4_exchange | => prot_C5DUS4 | cytoplasm | - | C5DUS4_ZYGRC | -
prot_C5DUV7_exchange | => prot_C5DUV7 | cytoplasm | - | C5DUV7_ZYGRC | -
prot_C5DUV8_exchange | => prot_C5DUV8 | cytoplasm | - | C5DUV8_ZYGRC | -
prot_C5DUZ9_exchange | => prot_C5DUZ9 | cytoplasm | - | C5DUZ9_ZYGRC | -
r_1667No1: bicarbonate formation (No1) | CO2 + H2O + 1.382e-10 prot_C5DUZ9 => bicarbonate + H+ | cytoplasm | - | C5DUZ9_ZYGRC | -
prot_C5DV06_exchange | => prot_C5DV06 | cytoplasm | - | C5DV06_ZYGRC | -
prot_C5DV34_exchange | => prot_C5DV34 | cytoplasm | - | C5DV34_ZYGRC | -
prot_C5DV71_exchange | => prot_C5DV71 | cytoplasm | - | ALA1 | -
prot_C5DV84_exchange | => prot_C5DV84 | cytoplasm | - | C5DV84_ZYGRC | -
prot_C5DV90_exchange | => prot_C5DV90 | cytoplasm | - | C5DV90_ZYGRC | -
r_4152No1: Cytochrome c apocytochrome-c-lyase (No1) | pmet_r_4152 [mitochondrion] + 4.1459e-08 prot_C5DV90 [cytoplasm] => ferroheme b [mitochondrion] + Apocytochrome c [mitochondrion] | several | - | C5DV90_ZYGRC | -
arm_r_4152_REV: Cytochrome c apocytochrome-c-lyase (reversible) (arm) | ferroheme b + Apocytochrome c => pmet_r_4152_REV | mitochondrion | - | C5DV90_ZYGRC or C5E3W6_ZYGRC | -
r_4152_REVNo1: Cytochrome c apocytochrome-c-lyase (reversible) (No1) | 4.1459e-08 prot_C5DV90 [cytoplasm] + pmet_r_4152_REV [mitochondrion] => Cytochrome c [mitochondrion] | several | - | C5DV90_ZYGRC | -
arm_r_4152: Cytochrome c apocytochrome-c-lyase (arm) | Cytochrome c => pmet_r_4152 | mitochondrion | - | C5DV90_ZYGRC or C5E3W6_ZYGRC | -
r_4152No2: Cytochrome c apocytochrome-c-lyase (No2) | pmet_r_4152 [mitochondrion] + 4.1459e-08 prot_C5E3W6 [cytoplasm] => ferroheme b [mitochondrion] + Apocytochrome c [mitochondrion] | several | - | C5E3W6_ZYGRC | -
r_4152_REVNo2: Cytochrome c apocytochrome-c-lyase (reversible) (No2) | 4.1459e-08 prot_C5E3W6 [cytoplasm] + pmet_r_4152_REV [mitochondrion] => Cytochrome c [mitochondrion] | several | - | C5E3W6_ZYGRC | -
prot_C5DVA2_exchange | => prot_C5DVA2 | cytoplasm | - | C5DVA2_ZYGRC | -
prot_C5DVA6_exchange | => prot_C5DVA6 | cytoplasm | - | C5DVA6_ZYGRC | -
prot_C5DVB6_exchange | => prot_C5DVB6 | cytoplasm | - | C5DVB6_ZYGRC | -
prot_C5DVF3_exchange | => prot_C5DVF3 | cytoplasm | - | C5DVF3_ZYGRC | -
prot_C5DVG6_exchange | => prot_C5DVG6 | cytoplasm | - | ARO1 | -
prot_C5DVJ1_exchange | => prot_C5DVJ1 | cytoplasm | - | C5DVJ1_ZYGRC | -
prot_C5DVK3_exchange | => prot_C5DVK3 | cytoplasm | - | HER2 | -
prot_C5DVM4_exchange | => prot_C5DVM4 | cytoplasm | - | ZYRO0D07876g | -
prot_C5DVN6_exchange | => prot_C5DVN6 | cytoplasm | - | C5DVN6_ZYGRC | -
prot_C5DVP0_exchange | => prot_C5DVP0 | cytoplasm | - | C5DVP0_ZYGRC | -
prot_C5DVP4_exchange | => prot_C5DVP4 | cytoplasm | - | C5DVP4_ZYGRC | -
prot_C5DVS4_exchange | => prot_C5DVS4 | cytoplasm | - | C5DVS4_ZYGRC | -
prot_C5DVS6_exchange | => prot_C5DVS6 | cytoplasm | - | C5DVS6_ZYGRC | -
prot_C5DVS9_exchange | => prot_C5DVS9 | cytoplasm | - | C5DVS9_ZYGRC | -
prot_C5DVU6_exchange | => prot_C5DVU6 | cytoplasm | - | C5DVU6_ZYGRC | -
prot_C5DVX4_exchange | => prot_C5DVX4 | cytoplasm | - | C5DVX4_ZYGRC | -
prot_C5DVZ5_exchange | => prot_C5DVZ5 | cytoplasm | - | C5DVZ5_ZYGRC | -
prot_C5DVZ9_exchange | => prot_C5DVZ9 | cytoplasm | - | C5DVZ9_ZYGRC | -
prot_C5DW24_exchange | => prot_C5DW24 | cytoplasm | - | C5DW24_ZYGRC | -
prot_C5DW25_exchange | => prot_C5DW25 | cytoplasm | - | C5DW25_ZYGRC | -
prot_C5DW33_exchange | => prot_C5DW33 | cytoplasm | - | C5DW33_ZYGRC | -
prot_C5DW38_exchange | => prot_C5DW38 | cytoplasm | - | C5DW38_ZYGRC | -
prot_C5DW49_exchange | => prot_C5DW49 | cytoplasm | - | C5DW49_ZYGRC | -
prot_C5DW78_exchange | => prot_C5DW78 | cytoplasm | - | C5DW78_ZYGRC | -
prot_C5DW98_exchange | => prot_C5DW98 | cytoplasm | - | C5DW98_ZYGRC | -
prot_C5DWA5_exchange | => prot_C5DWA5 | cytoplasm | - | C5DWA5_ZYGRC | -
prot_C5DWC1_exchange | => prot_C5DWC1 | cytoplasm | - | C5DWC1_ZYGRC | -
r_4403No2: Triphosphate phosphohydrolase (No2) | 1.8057e-09 prot_C5DWC1 + pmet_r_4403 => diphosphate + phosphate | cytoplasm | - | C5DWC1_ZYGRC | -
prot_C5DWE7_exchange | => prot_C5DWE7 | cytoplasm | - | C5DWE7_ZYGRC | -
prot_C5DWE8_exchange | => prot_C5DWE8 | cytoplasm | - | C5DWE8_ZYGRC | -
prot_C5DWG0_exchange | => prot_C5DWG0 | cytoplasm | - | C5DWG0_ZYGRC | -
prot_C5DWG5_exchange | => prot_C5DWG5 | cytoplasm | - | C5DWG5_ZYGRC | -
prot_C5DWH3_exchange | => prot_C5DWH3 | cytoplasm | - | C5DWH3_ZYGRC | -
prot_C5DWI8_exchange | => prot_C5DWI8 | cytoplasm | - | C5DWI8_ZYGRC | -
prot_C5DWL1_exchange | => prot_C5DWL1 | cytoplasm | - | C5DWL1_ZYGRC | -
prot_C5DWL4_exchange | => prot_C5DWL4 | cytoplasm | - | C5DWL4_ZYGRC | -
prot_C5DWP9_exchange | => prot_C5DWP9 | cytoplasm | - | C5DWP9_ZYGRC | -
prot_C5DWQ0_exchange | => prot_C5DWQ0 | cytoplasm | - | C5DWQ0_ZYGRC | -
prot_C5DWQ8_exchange | => prot_C5DWQ8 | cytoplasm | - | C5DWQ8_ZYGRC | -
prot_C5DWR5_exchange | => prot_C5DWR5 | cytoplasm | - | C5DWR5_ZYGRC | -
prot_C5DWS5_exchange | => prot_C5DWS5 | cytoplasm | - | C5DWS5_ZYGRC | -
prot_C5DWS7_exchange | => prot_C5DWS7 | cytoplasm | - | COQ2 | -
prot_C5DWS8_exchange | => prot_C5DWS8 | cytoplasm | - | C5DWS8_ZYGRC | -
prot_C5DWX3_exchange | => prot_C5DWX3 | cytoplasm | - | C5DWX3_ZYGRC | -
prot_C5DWY0_exchange | => prot_C5DWY0 | cytoplasm | - | C5DWY0_ZYGRC | -
prot_C5DWY9_exchange | => prot_C5DWY9 | cytoplasm | - | C5DWY9_ZYGRC | -
prot_C5DX08_exchange | => prot_C5DX08 | cytoplasm | - | C5DX08_ZYGRC | -
r_4223No1: 3-Hydroxy-2-methylpropanoyl-CoA hydrolase (No1) | H2O [mitochondrion] + 3-hydroxy-2-methylpropanoyl-CoA [mitochondrion] + 1.0443e-06 prot_C5DX08 [cytoplasm] => CoA [mitochondrion] + H+ [mitochondrion] + 3-hydroxy-2-methylpropanoate [mitochondrion] | several | - | C5DX08_ZYGRC | -
r_4223_REVNo1: 3-Hydroxy-2-methylpropanoyl-CoA hydrolase (reversible) (No1) | CoA [mitochondrion] + H+ [mitochondrion] + 3-hydroxy-2-methylpropanoate [mitochondrion] + 1.0443e-06 prot_C5DX08 [cytoplasm] => H2O [mitochondrion] + 3-hydroxy-2-methylpropanoyl-CoA [mitochondrion] | several | - | C5DX08_ZYGRC | -
prot_C5DX11_exchange | => prot_C5DX11 | cytoplasm | - | C5DX11_ZYGRC | -
prot_C5DX24_exchange | => prot_C5DX24 | cytoplasm | - | ZYRO0F01650g | -
prot_C5DX29_exchange | => prot_C5DX29 | cytoplasm | - | PSD2 | -
prot_C5DX58_exchange | => prot_C5DX58 | cytoplasm | - | C5DX58_ZYGRC | -
prot_C5DX90_exchange | => prot_C5DX90 | cytoplasm | - | C5DX90_ZYGRC | -
prot_C5DX91_exchange | => prot_C5DX91 | cytoplasm | - | C5DX91_ZYGRC | -
prot_C5DXA8_exchange | => prot_C5DXA8 | cytoplasm | - | C5DXA8_ZYGRC | -
prot_C5DXB0_exchange | => prot_C5DXB0 | cytoplasm | - | C5DXB0_ZYGRC | -
prot_C5DXH5_exchange | => prot_C5DXH5 | cytoplasm | - | C5DXH5_ZYGRC | -
r_4181No1: Manganese-transporting ATPase 1 (EC 3.6.3.-) (No1) | ATP [cytoplasm] + H2O [cytoplasm] + Mn(2+) [cytoplasm] + 3.9683e-06 prot_C5DXH5 [cytoplasm] => ADP [cytoplasm] + H+ [cytoplasm] + phosphate [cytoplasm] + Mn(2+) [endoplasmic reticulum] | several | - | C5DXH5_ZYGRC | -
r_4181_REVNo1: Manganese-transporting ATPase 1 (EC 3.6.3.-) (reversible) (No1) | ADP [cytoplasm] + H+ [cytoplasm] + phosphate [cytoplasm] + Mn(2+) [endoplasmic reticulum] + 8.1699e-06 prot_C5DXH5 [cytoplasm] => ATP [cytoplasm] + H2O [cytoplasm] + Mn(2+) [cytoplasm] | several | - | C5DXH5_ZYGRC | -
r_4590_REV: Mn(2+) transport (reversible) | H+ [cytoplasm] + Mn(2+) [cytoplasm] => H+ [extracellular] + Mn(2+) [extracellular] | several | - | C5DZ15_ZYGRC or Zygosaccharomyces_rouxii@Seq_2389 or ZYRO0G12342g or ZYRO0D17952g or C5DV44_ZYGRC | -
r_4590: Mn(2+) transport | H+ [extracellular] + Mn(2+) [extracellular] => H+ [cytoplasm] + Mn(2+) [cytoplasm] | several | - | C5DZ15_ZYGRC or Zygosaccharomyces_rouxii@Seq_2389 or ZYRO0G12342g or ZYRO0D17952g or C5DV44_ZYGRC | -
prot_C5DXI1_exchange | => prot_C5DXI1 | cytoplasm | - | C5DXI1_ZYGRC | -
prot_C5DXJ2_exchange | => prot_C5DXJ2 | cytoplasm | - | C5DXJ2_ZYGRC | -
prot_C5DXM2_exchange | => prot_C5DXM2 | cytoplasm | - | C5DXM2_ZYGRC | -
prot_C5DXR5_exchange | => prot_C5DXR5 | cytoplasm | - | C5DXR5_ZYGRC | -
prot_C5DXX0_exchange | => prot_C5DXX0 | cytoplasm | - | C5DXX0_ZYGRC | -
prot_C5DXZ2_exchange | => prot_C5DXZ2 | cytoplasm | - | C5DXZ2_ZYGRC | -
prot_C5DXZ7_exchange | => prot_C5DXZ7 | cytoplasm | - | C5DXZ7_ZYGRC | -
prot_C5DY09_exchange | => prot_C5DY09 | cytoplasm | - | C5DY09_ZYGRC | -
prot_C5DY60_exchange | => prot_C5DY60 | cytoplasm | - | C5DY60_ZYGRC | -
prot_C5DY65_exchange | => prot_C5DY65 | cytoplasm | - | C5DY65_ZYGRC | -
prot_C5DY71_exchange | => prot_C5DY71 | cytoplasm | - | LIPA_ZYGRC | -
prot_C5DY80_exchange | => prot_C5DY80 | cytoplasm | - | ZYRO0F10956g | -
prot_C5DYA3_exchange | => prot_C5DYA3 | cytoplasm | - | C5DYA3_ZYGRC | -
prot_C5DYB2_exchange | => prot_C5DYB2 | cytoplasm | - | C5DYB2_ZYGRC | -
prot_C5DYB4_exchange | => prot_C5DYB4 | cytoplasm | - | C5DYB4_ZYGRC | -
prot_C5DYB5_exchange | => prot_C5DYB5 | cytoplasm | - | C5DYB5_ZYGRC | -
prot_C5DYC0_exchange | => prot_C5DYC0 | cytoplasm | - | C5DYC0_ZYGRC | -
prot_C5DYC7_exchange | => prot_C5DYC7 | cytoplasm | - | C5DYC7_ZYGRC | -
prot_C5DYG3_exchange | => prot_C5DYG3 | cytoplasm | - | C5DYG3_ZYGRC | -
prot_C5DYG4_exchange | => prot_C5DYG4 | cytoplasm | - | C5DYG4_ZYGRC | -